ICOS
Organism: Macaca mulatta

Receptors in cell-cell communication lists:
ICOSLG: listed by ConnectomeDB2025; inferred from the human pair; PMID 23275603